Organism: Aleadryas rufinucha. Proteins placed by automatic annotation (unreviewed entries).

Member: N-acylneuraminate cytidylyltransferase (EC 2.7.7.43). Genes: Cmas (ALERUF_R00704, A0A7K8HQ85)
  an N-acylneuraminate + CTP = a CMP-N-acyl-beta-neuraminate + diphosphate [RHEA:11344]

Pathway: N-acetylneuraminate metabolism (amino-sugar metabolism) in Aleadryas rufinucha.
